Organism: Setaria viridis
Source: MapMan bin assignment (PLAZA 5.0)

Genes assigned to this bin (3):
- LOC117833300 (aladin)
- LOC117863457 (aladin)
- Sevir.8G003800

MapMan bin: Protein translocation > nucleus > nucleocytoplasmic transport > nuclear pore complex (NPC) > outer ring > scaffold nucleoporin (ALADIN)
Identifier: 23.5.1.1.1.8
Parent bin: Protein translocation > nucleus > nucleocytoplasmic transport > nuclear pore complex (NPC) > outer ring
